Siroheme biosynthesis in Actinoallomurus bryophytorum

Class: Porphyrin-containing compound metabolism. Proteins placed by automatic annotation (unreviewed entries).

Sub-pathway: sirohydrochlorin from precorrin-2
Step 1 of 1: precorrin-2 dehydrogenase (EC 1.3.1.76). Genes: FB559_5165 (A0A543CQV8)
  precorrin-2 + NAD(+) = sirohydrochlorin + NADH + 2 H(+) [RHEA:15613]
